Guanine degradation in Delftia lacustris

Class: Purine metabolism. Proteins placed by automatic annotation (unreviewed entries).

Sub-pathway: xanthine from guanine
Step 1 of 1: guanine deaminase (EC 3.5.4.3). Genes: guaD (I6G47_13810, A0A7T2YZU6), guaD (I6G47_11615, A0A7T3DG75)
  guanine + H2O + H(+) = xanthine + NH4(+) [RHEA:14665]
